Glycine, serine and threonine metabolism - Rickettsia asiatica
KEGG pathway ras00260
Organism: Rickettsia asiatica (Prokaryotes > Bacteria > Alphaproteobacteria > Rickettsia)
Genes are placed on KEGG's reference pathway by orthology. The organism may not use every step.
Class: Metabolism > Amino acid metabolism

[Reactions]
  L-Aspartate => 4-Phospho-L-aspartate. ATP + L-Aspartate <=> ADP + 4-Phospho-L-aspartate (R00480, EC 2.7.2.4). Catalysed by aspartate kinase: RAS_12580.
  4-Phospho-L-aspartate => L-Aspartate 4-semialdehyde. L-Aspartate 4-semialdehyde + Orthophosphate + NADP+ <=> 4-Phospho-L-aspartate + NADPH + H+ (R02291, EC 1.2.1.11). Catalysed by aspartate-semialdehyde dehydrogenase: asd (RAS_08500).
  Glycine <=> L-Serine. 5,10-Methylenetetrahydrofolate + Glycine + H2O <=> Tetrahydrofolate + L-Serine (R00945, EC 2.1.2.1). Catalysed by glycine hydroxymethyltransferase: glyA (RAS_12690).
  Dihydrolipoylprotein => Lipoylprotein. Dihydrolipoylprotein + NAD+ <=> Lipoylprotein + NADH + H+ (R03815, EC 1.8.1.4). Catalysed by dihydrolipoyl dehydrogenase: RAS_05020, RAS_13730.
  L-Threonine <=> Glycine. L-Threonine <=> Glycine + Acetaldehyde (R00751, EC 4.1.2.48). Catalysed by threonine aldolase: RAS_p120, RAS_p130.
  Glycine => 5-Aminolevulinate. Succinyl-CoA + Glycine <=> 5-Aminolevulinate + CoA + CO2 (R00830, EC 2.3.1.37). Catalysed by 5-aminolevulinate synthase: hemA (RAS_14510).
  Glycine <=> L-Allothreonine. L-Allothreonine <=> Glycine + Acetaldehyde (R06171, EC 4.1.2.48). Catalysed by threonine aldolase: RAS_p120, RAS_p130.
  L-Serine => Phosphatidylserine. CDP-diacylglycerol + L-Serine <=> CMP + Phosphatidylserine (R01800, EC 2.7.8.8). Catalysed by CDP-diacylglycerol---serine O-phosphatidyltransferase: RAS_03920.
